Trehalose biosynthesis in Streptomyces spinoverrucosus

Class: Glycan biosynthesis. Proteins placed by automatic annotation (unreviewed entries).

Member: trehalose-phosphatase (EC 3.1.3.12). Genes: SSP24_54680 (A0A4Y3VMN2)
  alpha,alpha-trehalose 6-phosphate + H2O = alpha,alpha-trehalose + phosphate [RHEA:23420]
Other members. Genes: SSP24_14670 (A0A4Y3V9F0)
